A KEGG organism pathway
Organism: Paramecium tetraurelia (Eukaryotes > Protists > Alveolates > Ciliates)
Derived from the reference map by orthology, which does not show that the pathway is active here.

Reactions
* 4-Hydroxybenzoate + all-trans-Polyprenyl diphosphate => 4-Hydroxy-3-polyprenylbenzoate. all-trans-Polyprenyl diphosphate + 4-Hydroxybenzoate <=> 4-Hydroxy-3-polyprenylbenzoate + Diphosphate (R05000, EC 2.5.1.39). Catalysed by 4-hydroxybenzoate polyprenyltransferase: GSPATT00019563001.
* 3,4-Dihydroxy-5-polyprenylbenzoate => 3-Methoxy-4-hydroxy-5-polyprenylbenzoate. 3,4-Dihydroxy-5-polyprenylbenzoate + S-Adenosyl-L-methionine <=> 3-Methoxy-4-hydroxy-5-polyprenylbenzoate + S-Adenosyl-L-homocysteine (R08771, EC 2.1.1.114). Catalysed by polyprenyldihydroxybenzoate methyltransferase / 3-demethylubiquinol 3-O-methyltransferase: GSPATT00008980001.
* 3-Methoxy-4-hydroxy-5-polyprenylbenzoate => 2-Polyprenyl-6-methoxyphenol. 3-Methoxy-4-hydroxy-5-polyprenylbenzoate <=> 2-Polyprenyl-6-methoxyphenol + CO2 (R08772, EC 4.1.1.130). Catalysed by 4-hydroxy-3-methoxy-5-polyprenylbenzoate decarboxylase: GSPATT00020312001, GSPATT00023557001.
* 2-Polyprenyl-3-methyl-5-hydroxy-6-methoxy-1,4-benzoquinone <=> Ubiquinone. 2-Polyprenyl-3-methyl-5-hydroxy-6-methoxy-1,4-benzoquinone + S-Adenosyl-L-methionine <=> Ubiquinone + S-Adenosyl-L-homocysteine (R08781, EC 2.1.1.64). Catalysed by polyprenyldihydroxybenzoate methyltransferase / 3-demethylubiquinol 3-O-methyltransferase: GSPATT00008980001.
* L-Tyrosine => 3-(4-Hydroxyphenyl)pyruvate. L-Tyrosine + 2-Oxoglutarate <=> 3-(4-Hydroxyphenyl)pyruvate + L-Glutamate (R00734, EC 2.6.1.5). Catalysed by tyrosine aminotransferase: GSPATT00000348001, GSPATT00003669001, GSPATT00006392001, GSPATT00009705001, PTMB.175c.
* 3-(4-Hydroxyphenyl)pyruvate => Homogentisate. 3-(4-Hydroxyphenyl)pyruvate + Oxygen <=> Homogentisate + CO2 (R02521, EC 1.13.11.27). Catalysed by 4-hydroxyphenylpyruvate dioxygenase: GSPATT00000389001, GSPATT00003696001, PTMB.142c.
* 2-Hexaprenyl-3-methyl-5-hydroxy-6-methoxy-1,4-benzoquinone => Ubiquinone. 2-Hexaprenyl-3-methyl-5-hydroxy-6-methoxy-1,4-benzoquinone + S-Adenosyl-L-methionine <=> Ubiquinone-6 + S-Adenosyl-L-homocysteine (R02175, EC 2.1.1.64). Catalysed by polyprenyldihydroxybenzoate methyltransferase / 3-demethylubiquinol 3-O-methyltransferase: GSPATT00008980001.
* S-Adenosyl-L-methionine + 3-Demethylubiquinone-9 <=> S-Adenosyl-L-homocysteine + Ubiquinone-9 (R07235, EC 2.1.1.64). Catalysed by polyprenyldihydroxybenzoate methyltransferase / 3-demethylubiquinol 3-O-methyltransferase: GSPATT00008980001.

Name of this pathway: Ubiquinone and other terpenoid-quinone biosynthesis - Paramecium tetraurelia
KEGG pathway ptm00130
Class: Metabolism > Metabolism of cofactors and vitamins
